Path2Models BMID000000140618: Betalain biosynthesis
Organism: Drosophila ananassae
2 reactions and 2 genes.
The model assigns no subsystems; reactions are grouped by the KEGG pathway of their KEGG reaction, so a group may be only a fragment of its pathway. Arrows are two-way because the pipeline did not curate directions.

reaction | equation | compartment | EC | gene rule | PMID
MNXR55970_i: 1,2-Benzenediol:oxygen oxidoreductase | dioxygen + 2 L-tyrosine zwitterion ⇌ 2 L-dopa zwitterion | intracellular | 1.10.3.1, 1.14.18.1 | ple | -
MNXR159_i: 3,4-Dihydroxy-L-phenylalanine carboxy-lyase | H(+) + L-dopa zwitterion ⇌ CO(2) + dopamine | intracellular | 4.1.1.25, 4.1.1.28 | LOC6498023 | -

Genes: LOC6498023, ple